Pathway: Steroid biosynthesis - Mycolicibacterium aubagnense
KEGG pathway maub00100
Organism: Mycolicibacterium aubagnense (Prokaryotes > Bacteria > Actinomycetota > Mycolicibacterium)
Derived from the reference map by orthology, which does not show that the pathway is active here.
Only part of this genome's gene assignments is listed here.
Class: Metabolism > Lipid metabolism

Reactions
- Obtusifoliol => 4alpha-Methyl-5alpha-ergosta-8,14,24(28)-trien-3beta-ol. Obtusifoliol + 3 [Reduced NADPH---hemoprotein reductase] + 3 Oxygen <=> 4alpha-Methyl-5alpha-ergosta-8,14,24(28)-trien-3beta-ol + Formate + 3 [Oxidized NADPH---hemoprotein reductase] + 4 H2O (R05731, EC 1.14.14.154). Catalysed by sterol 14alpha-demethylase: MAUB_38880.
- Lanosterol => 4,4-Dimethyl-5alpha-cholesta-8,14,24-trien-3beta-ol. Lanosterol + 3 [Reduced NADPH---hemoprotein reductase] + 3 Oxygen <=> 4,4-Dimethyl-5alpha-cholesta-8,14,24-trien-3beta-ol + Formate + 3 [Oxidized NADPH---hemoprotein reductase] + 4 H2O (R05640, EC 1.14.14.154). Catalysed by sterol 14alpha-demethylase: MAUB_38880.
- Lanosterol => 4,4-Dimethyl-5alpha-cholesta-8,14,24-trien-3beta-ol. Lanosterol + 6 Reduced ferredoxin + 6 H+ + 3 Oxygen <=> 4,4-Dimethyl-5alpha-cholesta-8,14,24-trien-3beta-ol + Formate + 6 Oxidized ferredoxin + 4 H2O (R12323, EC 1.14.15.36). Catalysed by sterol 14alpha-demethylase: MAUB_38880.
